Glycogen biosynthesis in Lactobacillus ultunensis DSM 16047

Class: Glycan biosynthesis. Proteins placed by automatic annotation (unreviewed entries).

Member: starch synthase (EC 2.4.1.21). Genes: glgA (HMPREF0548_0717, C2EM21)
  [(1->4)-alpha-D-glucosyl](n) + ADP-alpha-D-glucose = [(1->4)-alpha-D-glucosyl](n+1) + ADP + H(+) [RHEA:18189]
Other members. Genes: glgB (HMPREF0548_0714, C2EM18), HMPREF0548_0715 (C2EM19)
